Polyunsaturated fatty acids biosynthesis in Volvox carteri

Organism: Volvox carteri. PlantSEED functional roles with their genes and reactions; genes were assigned by protein similarity to curated Arabidopsis enzymes.

Long-chain-fatty-acid--CoA ligase (EC 6.2.1.3)
  genes: Vocar20008758m, Vocar20008086m, Vocar20014195m, Vocar20000836m
  ATP + CoA + octanoate <=> PPi + AMP + Octanoyl-CoA
  ATP + CoA + Decanoate <=> PPi + AMP + Decanoyl-CoA
  ATP + CoA + Linoleate <=> PPi + AMP + Linoleoyl-CoA
  ATP + CoA + Palmitate <=> PPi + AMP + Palmitoyl-CoA
  ATP + CoA + Myristic acid <=> PPi + AMP + Myristoyl-CoA
  ATP + CoA + ocdca <=> PPi + AMP + strcoa
  ATP + CoA + Oleate <=> PPi + AMP + cis-octadec-9-enoyl-coa
  ATP + CoA + Nervonic acid <=> PPi + AMP + Nervonoyl-CoA
  ATP + CoA + Docosanoate <=> PPi + AMP + Behenoyl-CoA
Omega-6 fatty acid desaturase (EC 1.14.19.-)
  genes: Vocar20014959m, Vocar20011565m
  O2 + Donor-H2 + Oleoyl-groups <=> 2 H2O + Acceptor + Linoleoyl-groups
  1-(9Z-octadecenoyl)-2-(7Z,10Z-hexadecadienoyl)-3-O-beta-D-galactosyl-sn-glycerol <=> 2 H+ + 1-(9Z,12Z-octadecadienoyl)-2-(7Z,10Z-hexadecadienoyl)-3-O-beta-D-galactosyl-sn-glycerol
  1-(9Z,12Z,15Z-octadecatrienoyl)-2-(7Z-hexadecenoyl)-3-O-beta-D-galactosyl-sn-glycerol <=> 2 H+ + 1-(9Z,12Z,15Z-octadecatrienoyl)-2-(7Z,10Z-hexadecadienoyl)-3-O-beta-D-galactosyl-sn-glycerol
  1-(9Z-octadecenoyl)-2-(7Z,10Z,13Z-hexadecatrienoyl)-3-O-beta-D-galactosyl-sn-glycerol <=> 2 H+ + 1-(9Z,12Z-octadecadienoyl)-2-(7Z,10Z,13Z-hexadecatrienoyl)-3-O-beta-D-galactosyl-sn-glycerol
  1-18:1-2-16:0-digalactosyldiacylglycerol <=> 2 H+ + 1-18:2-2-16:0-digalactosyldiacylglycerol
  1-(9Z-octadecenoyl)-2-(7Z-hexadecenoyl)-3-O-beta-D-galactosyl-sn-glycerol, <=> 2 H+ + 1-(9Z,12Z-octadecadienoyl)-2-(7Z-hexadecenoyl)-3-O-beta-D-galactosyl-sn-glycerol
  1-(9Z-octadecenoyl)-2-(7Z-hexadecenoyl)-3-O-beta-D-galactosyl-sn-glycerol, <=> 2 H+ + 1-(9Z-octadecenoyl)-2-(7Z,10Z-hexadecadienoyl)-3-O-beta-D-galactosyl-sn-glycerol
  1-(9Z-octadecenoyl)-2-(3E-hexadecenoyl)-sn-glycero-3-phospho-(1'-sn-glycerol) <=> 2 H+ + 1-(9Z,12Z-octadecadienoyl)-2-(3E-hexadecenoyl)-sn-glycero-3-phospho-(1'-sn-glycerol)
  1-(9Z,12Z-octadecadienoyl)-2-(7Z-hexadecenoyl)-3-O-beta-D-galactosyl-sn-glycerol <=> 2 H+ + 1-(9Z,12Z-octadecadienoyl)-2-(7Z,10Z-hexadecadienoyl)-3-O-beta-D-galactosyl-sn-glycerol
  1-(9Z-octadecenoyl)-2-hexadecanoyl-3-O-beta-D-galactosyl-sn-glycerol <=> 2 H+ + 1-(9Z,12Z-octadecadienoyl)-2-hexadecanoyl-3-O-beta-D-galactosyl-sn-glycerol
  1-18:1-2-16:0-phosphatidylglycerol <=> 2 H+ + 1-(9Z,12Z-octadecadienoyl)-2-hexadecanoyl-sn-glycero-3-phospho-(1'-sn-glycerol)

Class: Fatty acids

MetaCyc pathways covered: linoleate biosynthesis I (plants)